Dafachronic acid biosynthesis in Spizaetus tyrannus

Class: Steroid hormone biosynthesis. Proteins placed by automatic annotation (unreviewed entries).

Member: cholesterol 7-desaturase (EC 1.14.19.21). Genes: Daf36 (SPITYR_R12679, A0A7L0BXE2)
  cholesterol + NADPH + O2 + H(+) = 7-dehydrocholesterol + NADP(+) + 2 H2O [RHEA:45024]
  cholesterol + NADH + O2 + H(+) = 7-dehydrocholesterol + NAD(+) + 2 H2O [RHEA:51644]
